MapMan bin: Protein translocation > nucleus
Species: Chara braunii
Database: MapMan bin assignment (PLAZA 5.0)
Identifier: 23.5
Parent bin: Protein translocation
Child terms with annotated genes: Protein translocation > nucleus > nucleocytoplasmic transport (49)

Protein translocation > nucleus > nucleocytoplasmic transport (49):
CBR_g11193, CBR_g15955, CBR_g19844, CBR_g19847, CBR_g20363, CBR_g21126, CBR_g21240, CBR_g21943, CBR_g22013, CBR_g22065, CBR_g22326, CBR_g22430, CBR_g23104, CBR_g23906, CBR_g24406, CBR_g26176, CBR_g28567, CBR_g28828, CBR_g29530, CBR_g29549, CBR_g30317, CBR_g30950, CBR_g3136, CBR_g33916, CBR_g34252,
CBR_g34675, CBR_g37692, CBR_g38022, CBR_g38869, CBR_g39502, CBR_g39814, CBR_g4043, CBR_g40497, CBR_g44564, CBR_g44922, CBR_g44943, CBR_g4593, CBR_g4853, CBR_g49522, CBR_g50023, CBR_g52325, CBR_g54315, CBR_g55211, CBR_g5647, CBR_g66690, CBR_g66696, CBR_g74670, CBR_g84880, CBR_g8586
